One subsystem of EMBL GEMs unicellular cyanobacterium SU2, a genome-scale metabolic model of unicellular cyanobacterium SU2: 11 reactions and 4 genes.
The model file names no subsystems; reactions are grouped by the subsystem or pathway that their identifiers have in BiGG, VMH, KEGG or MetaCyc, so a group may be only a fragment of its pathway.

1. Murein D,D-carboxypeptidase (murein5p3p) (periplasm), EC 3.4.16.4
   H2O + Two linked disacharide pentapeptide and tripeptide murein units (uncrosslinked, middle of chain) -> D-Alanine + Two linked disacharide tetrapeptide and tripeptide murein units (uncrosslinked, middle of chain)  (periplasm)
   Genes: WP_085433462.1 or WP_085436991.1

2. Murein polymerizing transglycosylase
   2 Undecaprenyl-diphospho-N-acetylmuramoyl-(N-acetylglucosamine)-L-ala-D-glu-meso-2,6-diaminopimeloyl-D-ala-D-ala [cytosol] -> 2 H+ [cytosol] + 2 Undecaprenyl diphosphate [cytosol] + Two linked disacharide pentapeptide murein units (uncrosslinked, middle of chain) [periplasm]
   Genes: WP_085433566.1

3. Murein crosslinking transpeptidase 1A:(A2pm->D-ala) (periplasm)
   Two linked disacharide pentapeptide murein units (uncrosslinked, middle of chain) -> D-Alanine + Two disacharide linked murein units, pentapeptide crosslinked tetrapeptide (A2pm->D-ala) (middle of chain)  (periplasm)
   Genes: WP_085435931.1

4. Murein D,D-carboxypeptidase (murein5px4p) (periplasm), EC 3.4.16.4
   H2O + Two disacharide linked murein units, pentapeptide crosslinked tetrapeptide (A2pm->D-ala) (middle of chain) -> D-Alanine + Two disacharide linked murein units, tetrapeptide corsslinked tetrapeptide (A2pm->D-ala) (middle of chain)  (periplasm)
   Genes: WP_085433462.1 or WP_085436991.1

5. Murein crosslinking transpeptidase 1B:(A2pm->A2pm) (periplasm)
   Two linked disacharide pentapeptide murein units (uncrosslinked, middle of chain) -> D-Alanyl-D-alanine + Two disacharide linked murein units, pentapeptide corsslinked tripeptide (A2pm->A2pm) (middle of chain)  (periplasm)
   Genes: WP_085435931.1

6. Murein L,D-carboxypeptidase (murein5px3p) (periplasm), EC 3.4.17.13
   H2O + Two disacharide linked murein units, pentapeptide corsslinked tripeptide (A2pm->A2pm) (middle of chain) -> D-Alanyl-D-alanine + Two disacharide linked murein units, tripeptide crosslinked tripeptide (A2pm->A2pm) (middle of chain)  (periplasm)

7. Murein D,D-carboxypeptidase (murein5p5p) (periplasm), EC 3.4.16.4
   H2O + Two linked disacharide pentapeptide murein units (uncrosslinked, middle of chain) -> D-Alanine + Two linked disacharide pentapeptide and tetrapeptide murein units (uncrosslinked, middle of chain)  (periplasm)
   Genes: WP_085433462.1 or WP_085436991.1

8. Murein D,D-carboxypeptidase (murein5p4p) (periplasm), EC 3.4.16.4
   H2O + Two linked disacharide pentapeptide and tetrapeptide murein units (uncrosslinked, middle of chain) -> D-Alanine + Two linked disacharide tetrapeptide murein units (uncrosslinked, middle of chain)  (periplasm)
   Genes: WP_085433462.1 or WP_085436991.1

9. Murein polymerizing transglycosylase 2 (three linked units)
   Undecaprenyl-diphospho-N-acetylmuramoyl-(N-acetylglucosamine)-L-ala-D-glu-meso-2,6-diaminopimeloyl-D-ala-D-ala [cytosol] + Two linked disacharide pentapeptide murein units (uncrosslinked, middle of chain) [periplasm] -> H+ [cytosol] + Undecaprenyl diphosphate [cytosol] + Three linked disacharide pentapeptide murein units (uncrosslinked, middle of chain) [periplasm]

10. Murein crosslinking transpeptidase 1A:(A2pm->D-ala) (periplasm)
   Three linked disacharide pentapeptide murein units (uncrosslinked, middle of chain) -> 2 D-Alanine + Three disacharide linked murein units (pentapeptide crosslinked tetrapeptide (A2pm->D-ala) tetrapeptide corsslinked tetrapeptide (A2pm->D-ala)) (middle of chain)  (periplasm)
   Genes: WP_085435931.1

11. Murein D,D-carboxypeptidase (murein5px4px4p) (periplasm), EC 3.4.16.4
   H2O + Three disacharide linked murein units (pentapeptide crosslinked tetrapeptide (A2pm->D-ala) tetrapeptide corsslinked tetrapeptide (A2pm->D-ala)) (middle of chain) -> D-Alanine + Three disacharide linked murein units (tetrapeptide crosslinked tetrapeptide (A2pm->D-ala) & tetrapeptide corsslinked tetrapeptide (A2pm->D-ala)) (middle of chain)  (periplasm)
   Genes: WP_085433462.1 or WP_085436991.1

Genes: WP_085435931.1, WP_085433462.1, WP_085436991.1, WP_085433566.1

Subsystem: Murein Biosynthesis